AGORA2 Dorea longicatena ERR2221186: Terpenoid backbone biosynthesis
Organism: Dorea longicatena ERR2221186
14 reactions and 12 genes.

reaction | equation | compartment | EC | gene rule | PMID
1-deoxy-D-xylulose 5-phosphate synthase | Glyceraldehyde 3-phosphate + proton + Pyruvate → Carbon dioxide + 1-deoxy-D-xylulose 5-phosphate | cytosol | 4.1.3.37 | ERR2221186.contigs.RAST.CDS.1786 or ERR2221186.contigs.RAST.CDS.2791 | -
1-deoxy-D-xylulose reductoisomerase, reversible | 1-deoxy-D-xylulose 5-phosphate + proton + Nicotinamide adenine dinucleotide phosphate - reduced ⇌ 2-C-methyl-D-erythritol 4-phosphate + Nicotinamide adenine dinucleotide phosphate | cytosol | 1.1.1.267 | ERR2221186.contigs.RAST.CDS.2029 | -
2-C-methyl-D-erythritol 4-phosphate cytidylyltransferase | 2-C-methyl-D-erythritol 4-phosphate + CTP + proton → 4-(cytidine 5-diphospho)-2-C-methyl-D-erythritol + Diphosphate | cytosol | 2.7.7.60 | ERR2221186.contigs.RAST.CDS.1665 or ERR2221186.contigs.RAST.CDS.659 | -
4-(cytidine 5-diphospho)-2-C-methyl-D-erythritol kinase | 4-(cytidine 5-diphospho)-2-C-methyl-D-erythritol + ATP → 2-phospho-4-(cytidine 5-diphospho)-2-C-methyl-D-erythritol + ADP + proton | cytosol | 2.7.1.148 | ERR2221186.contigs.RAST.CDS.1962 | -
2-C-methyl-D-erythritol 2,4-cyclodiphosphate synthase | 2-phospho-4-(cytidine 5-diphospho)-2-C-methyl-D-erythritol → 2-C-methyl-D-erythritol 2,4-cyclodiphosphate + CMP | cytosol | 4.6.1.12 | ERR2221186.contigs.RAST.CDS.1353 | -
2C-methyl-D-erythritol 2,4 cyclodiphosphate dehydratase | 2-C-methyl-D-erythritol 2,4-cyclodiphosphate + Nicotinamide adenine dinucleotide - reduced → 1-hydroxy-2-methyl-2-(E)-butenyl 4-diphosphate + Water + Nicotinamide adenine dinucleotide | cytosol | 1.17.7.1 | ERR2221186.contigs.RAST.CDS.1262 | -
1-hydroxy-2-methyl-2-(E)-butenyl 4-diphosphate reductase (dmpp) | 1-hydroxy-2-methyl-2-(E)-butenyl 4-diphosphate + proton + Nicotinamide adenine dinucleotide - reduced → Dimethylallyl diphosphate + Water + Nicotinamide adenine dinucleotide | cytosol | 1.17.1.2 | ERR2221186.contigs.RAST.CDS.402 or ERR2221186.contigs.RAST.CDS.401 | -
4-hydroxy-3-methylbut-2-enyl diphosphate reductase (NADP), reversible | 1-hydroxy-2-methyl-2-(E)-butenyl 4-diphosphate + proton + Nicotinamide adenine dinucleotide phosphate - reduced ⇌ Dimethylallyl diphosphate + Water + Nicotinamide adenine dinucleotide phosphate | cytosol | 1.17.1.2 | ERR2221186.contigs.RAST.CDS.401 or ERR2221186.contigs.RAST.CDS.402 | -
1-hydroxy-2-methyl-2-(E)-butenyl 4-diphosphate reductase (ipdp) | 1-hydroxy-2-methyl-2-(E)-butenyl 4-diphosphate + proton + Nicotinamide adenine dinucleotide - reduced → Water + Isopentenyl diphosphate + Nicotinamide adenine dinucleotide | cytosol | 1.17.1.2 | ERR2221186.contigs.RAST.CDS.401 or ERR2221186.contigs.RAST.CDS.402 | -
geranylgeranyltranstransferase | 2-trans,6-trans,10-trans-geranylgeranyl diphosphate(3-) + Isopentenyl diphosphate → all-trans-Pentaprenyl diphosphate + Diphosphate | cytosol | 2.5.1.81 | ERR2221186.contigs.RAST.CDS.1702 or ERR2221186.contigs.RAST.CDS.1703 | -
trans-pentaprenyltranstransferase | Isopentenyl diphosphate + all-trans-Pentaprenyl diphosphate → all-trans-Hexaprenyl diphosphate + Diphosphate | cytosol | 2.5.1.90 | ERR2221186.contigs.RAST.CDS.1702 or ERR2221186.contigs.RAST.CDS.1703 | -
trans-hexaprenyltranstransferase | all-trans-Hexaprenyl diphosphate + Isopentenyl diphosphate → all-trans-Heptaprenyl diphosphate + Diphosphate | cytosol | 2.5.1.30 | (ERR2221186.contigs.RAST.CDS.1703 or ERR2221186.contigs.RAST.CDS.1702) and unknown gene | -
all-trans-Heptaprenyltransferase | all-trans-Heptaprenyl diphosphate + Isopentenyl diphosphate → all-trans-Octaprenyl diphosphate + Diphosphate | cytosol | 2.5.1.90 | - | -
isopentenyl-diphosphateNAD(P)+ oxidoreductase | 1-hydroxy-2-methyl-2-(E)-butenyl 4-diphosphate + proton + Nicotinamide adenine dinucleotide phosphate - reduced → Water + Isopentenyl diphosphate + Nicotinamide adenine dinucleotide phosphate | cytosol | 1.17.1.2 | ERR2221186.contigs.RAST.CDS.402 or ERR2221186.contigs.RAST.CDS.401 | -